# Mkrn1
Organism: Rattus norvegicus (translated from human by orthology)
Identifier: A0A0G2QC40

Regulation collected from pathway and interaction resources:
- Foxp3 regulates transcription of Mkrn1 [HTRIdb; PMID 20554955]
- Binding partners, no direction known: Exosc8 [HPRD, SPIKE; PMID 15231747, 17145710]; Mkrn1 [BioGRID, HINT; PMID 32246348, 31640799]